L-methionine biosynthesis via de novo pathway in Kluyveromyces lactis NRRL Y-1140

Class: Amino-acid biosynthesis. Proteins placed by automatic annotation (unreviewed entries).

Sub-pathway: L-homoserine from L-aspartate
Step 2 of 3: aspartate-semialdehyde dehydrogenase (EC 1.2.1.11). Genes: KLLA0_D16731g (Q6CQJ0)
  L-aspartate 4-semialdehyde + phosphate + NADP(+) = 4-phospho-L-aspartate + NADPH + H(+) [RHEA:24284]
Step 3 of 3: homoserine dehydrogenase (EC 1.1.1.3). Genes: KLLA0_B03872g (Q6CWI3)
  L-homoserine + NADP(+) = L-aspartate 4-semialdehyde + NADPH + H(+) [RHEA:15761]

Not placed at a step:
Other members. Genes: KLLA0_E20065g (Q6CMI0)
